Pentose and glucuronate interconversions in Klebsiella oxytoca ERR2221335
Subsystem of AGORA2 Klebsiella oxytoca ERR2221335, a genome-scale metabolic model of Klebsiella oxytoca ERR2221335, version 2.01. It holds 19 reactions and 21 genes.
Reactions are grouped by the subsystem they have in other AGORA2 strains.

1. arabinose-5-phosphate isomerase, EC 5.3.1.13
   D-ribulose 5-phosphate(2-) ⇌ D-Arabinose 5-phosphate  (cytoplasm)
   Genes: ERR2221335.contigs.RAST.CDS.2546
   MetaNetX MNXR300

2. D-arabitol dehydrogenase, EC 1.1.1.11
   D-Arabitol + NAD+ ⇌ H+ + NADH + D-xylulose  (cytoplasm)
   Genes: ERR2221335.contigs.RAST.CDS.2228
   MetaNetX MNXR81453

3. xylose isomerase, EC 5.3.1.5
   aldehydo-D-xylose ⇌ D-xylulose  (cytoplasm)
   Genes: ERR2221335.contigs.RAST.CDS.1267
   MetaNetX MNXR93714

4. altronate hydrolase, EC 4.2.1.7
   D-Altronate → 2-Dehydro-3-deoxy-D-gluconate + H2O  (cytoplasm)
   Genes: ERR2221335.contigs.RAST.CDS.2633
   MetaNetX MNXR686

5. 2-dehydro-3-deoxygluconokinase, EC 2.7.1.178, 2.7.1.45
   2-Dehydro-3-deoxy-D-gluconate + ATP → 2-Dehydro-3-deoxy-D-gluconate 6-phosphate + ADP + H+  (cytoplasm)
   Genes: ERR2221335.contigs.RAST.CDS.4273

6. L-arabinose isomerase, EC 5.3.1.4
   L-arabinose ⇌ L-Ribulose  (cytoplasm)
   Genes: ERR2221335.contigs.RAST.CDS.2161
   MetaNetX MNXR5440

7. glucuronate isomerase (D-glucuronate), EC 5.3.1.12
   D-glucuronate ⇌ D-Fructuronate  (cytoplasm)
   Genes: ERR2221335.contigs.RAST.CDS.2632
   MetaNetX MNXR2849

8. Mannonate oxidoreductase, EC 1.1.1.57
   D-Mannonate + NAD+ ⇌ D-Fructuronate + H+ + NADH  (cytoplasm)
   Genes: ERR2221335.contigs.RAST.CDS.4670 or ERR2221335.contigs.RAST.CDS.5252 or ERR2221335.contigs.RAST.CDS.1156
   MetaNetX MNXR3421

9. glucuronate isomerase (D-galacturonate), EC 5.3.1.12
   D-Galacturonate ⇌ D-Tagaturonate  (cytoplasm)
   Genes: ERR2221335.contigs.RAST.CDS.2632
   MetaNetX MNXR84894

10. tagaturonate reductase, EC 1.1.1.58
   D-Altronate + NAD+ ⇌ H+ + NADH + D-Tagaturonate  (cytoplasm)
   Genes: ERR2221335.contigs.RAST.CDS.5195 or ERR2221335.contigs.RAST.CDS.1493
   MetaNetX MNXR4977

11. 3-keto-L-gulonate 6-phosphate decarboxylase, EC 4.1.1.85
   3-keto-L-gulonate-6-phosphate + H+ → CO2 + L-Xylulose 5-phosphate  (cytoplasm)
   Genes: ERR2221335.contigs.RAST.CDS.2895
   MetaNetX MNXR3177

12. L-ribulose-5-phosphate 3-epimerase
   L-Ribulose 5-phosphate ⇌ L-Xylulose 5-phosphate  (cytoplasm)
   Genes: ERR2221335.contigs.RAST.CDS.2894
   MetaNetX MNXR5347

13. Lacaldehyde reductase (R-propane-1,2-diol forming), NADPH, EC 1.1.1.21
   H+ + (R)-lactaldehyde + NADPH ⇌ (R)-propane-1,2-diol + NADP+  (cytoplasm)
   Genes: ERR2221335.contigs.RAST.CDS.3639
   MetaNetX MNXR15079

14. D-mannonate hydrolyase, EC 4.2.1.8
   D-Mannonate → 2-Dehydro-3-deoxy-D-gluconate + H2O  (cytoplasm)
   Genes: ERR2221335.contigs.RAST.CDS.4669
   MetaNetX MNXR3617

15. L-ribulose-phosphate 4-epimerase, EC 5.1.3.4
   L-Ribulose 5-phosphate ⇌ D-xylulose 5-phosphate(2-)  (cytoplasm)
   Genes: ERR2221335.contigs.RAST.CDS.1679 or ERR2221335.contigs.RAST.CDS.2162
   MetaNetX MNXR4588

16. ribitol dehydrogenase, EC 1.1.1.56
   NAD+ + D-ribitol ⇌ H+ + NADH + D-ribulose  (cytoplasm)
   Genes: ERR2221335.contigs.RAST.CDS.2225
   MetaNetX MNXR84101

17. Rhamnulokinase, EC 2.7.1.5
   ATP + L-xylulose ⇌ ADP + H+ + L-Xylulose 1-phosphate  (cytoplasm)
   Genes: ERR2221335.contigs.RAST.CDS.955
   MetaNetX MNXR73818

18. 3-Dehydro-L-gulonate:NAD+ 2-oxidoreductase, EC 1.1.1.130
   3-dehydro-L-gulonate + NADP+ ⇌ (4R,5S)-4,5,6-trihydroxy-2,3-dioxohexanoate + H+ + NADPH  (cytoplasm)
   Genes: ERR2221335.contigs.RAST.CDS.1257
   MetaNetX MNXR5409

19. 2,3 dioxo-L-gulonate reductase, EC 1.1.1.-
   (4R,5S)-4,5,6-trihydroxy-2,3-dioxohexanoate + H+ + NADH → 3-dehydro-L-gulonate + NAD+  (cytoplasm)
   Genes: ERR2221335.contigs.RAST.CDS.1257
   MetaNetX MNXR1722